Cars1
Organism: Mus musculus (translated from human by orthology)
Evidence: text mining, prediction, high-throughput screens or automatic expansion of pathway diagrams; not curated as such by hand
Identifier: Q9ER72
Protein name: Cysteine--tRNA ligase, cytoplasmic

Text-mined or predicted regulation:
Transcription factors without a cited paper, each regulates transcription of Cars1: Bhlhe40, Ep300, Fosl2, Foxa2, Hdac2, Hey1, Hnf4g, Hsf1, Jund, Mafk, Myc, Rad21, Rxra, Sp1, Tcf12, Tcf4 [ENCODE-distal]; Cebpa, Ctcf, Egr1, Esr1, Ets1, Fos, Gata3, Mitf, Stat1, Tfap2c [PAZAR, DoRothEA confidence D]; E2f4 [ARACNe-GTEx, JASPAR, PAZAR, DoRothEA confidence B]; Elf1, Gabpa [ENCODE-proximal]; Foxa1, Hnf4a [ENCODE-distal, PAZAR, DoRothEA confidence D]; Srebf2 [ReMap, DoRothEA confidence D]